One subsystem of EMBL GEMs Prevotella stercorea DSM 18206, a genome-scale metabolic model of Prevotella stercorea DSM 18206: 7 reactions and 5 genes.
The model file names no subsystems; reactions are grouped by the subsystem or pathway that their identifiers have in BiGG, VMH, KEGG or MetaCyc, so a group may be only a fragment of its pathway.

reaction | equation | compartment | EC | gene rule | PMID
Agmatine deaminase | Agmatine + H2O -> H+ + Ammonium + N-Carbamoylputrescine | cytosol | 3.5.3.12 | HMPREF0673_RS00925 [WP_007896934_1] | -
N-carbamoylputrescine amidohydrolase | 2 H+ + 2 H2O + N-Carbamoylputrescine -> Bicarbonate + Ammonium + Putrescine | cytosol | - | HMPREF0673_RS00915 [WP_007896931_1] | -
Allantoinase | Allantoin + H2O -> Allantoate + H+ | cytosol | 3.5.2.5 | HMPREF0673_RS06930 [WP_007900002_1] | -
Nitrate reductase (Menaquinol-8) (periplasm) | Menaquinol 8 [cytosol] + Nitrate [periplasm] -> Menaquinone 8 [cytosol] + H2O [periplasm] + Nitrite [periplasm] | several | 1.7.99.4 | - | -
Nitrite Reductase (Menaquinole-8, periplasm) | 3 Menaquinol 8 [cytosol] + 2 H+ [periplasm] + Nitrite [periplasm] -> 3 Menaquinone 8 [cytosol] + 2 H2O [periplasm] + Ammonium [periplasm] | several | - | - | -
Nitric oxide reductase (rubredoxin) | 2 H+ + 2 Nitric oxide + 2 Rubredoxin reduced -> H2O + Nitrous oxide + 2 Rubredoxin oxidized | cytosol | - | HMPREF0673_RS04320 [WP_007898535_1] and HMPREF0673_RS11770 [WP_007902767_1] | -
Ureidoglycolate hydrolase | 2 H+ + H2O + (-)-Ureidoglycolate -> CO2 + Glyoxylate + 2 Ammonium | cytosol | 3.5.3.19 | - | -

Genes: HMPREF0673_RS00925, HMPREF0673_RS06930, HMPREF0673_RS00915, HMPREF0673_RS04320, HMPREF0673_RS11770

Subsystem: Nitrogen metabolism